Organism: Solanum lycopersicum
Source: MapMan bin assignment (MapMan store resource 539)

Genes assigned to this bin (47):
fsm1 LeMYBI LOC101244487 LOC101244580 LOC101245350 LOC101246019 LOC101246530 LOC101246607 LOC101248059 LOC101248552 LOC101249442 LOC101251190 LOC101251526 LOC101253014 LOC101255687 LOC101256155 LOC101257376 LOC101257759 LOC101259963 LOC101260117 LOC101260351 LOC101261036 LOC101261941 LOC101262372 LOC101262503
LOC101262510 LOC101262741 LOC101265111 LOC101265471 LOC101265825 LOC101267581 LOC104644545 LOC104645780 LOC104649435 LOC138337036 Solyc01g096700 Solyc01g109670 Solyc01g109690 Solyc02g085145 Solyc07g026680 Solyc09g007570 Solyc09g007580 Solyc09g042677 Solyc11g013620 Solyc11g017360 Solyc11g071500 Solyc12g089170

MapMan bin: RNA biosynthesis > transcriptional regulation > MYB  transcription factor superfamily > transcription factor (MYB-related)
Identifier: 15.5.2.2
Parent bin: RNA biosynthesis > transcriptional regulation > MYB  transcription factor superfamily
